Starch and sucrose metabolism - Oceanobacillus oncorhynchi
KEGG pathway oon00500
Organism: Oceanobacillus oncorhynchi (Prokaryotes > Bacteria > Bacilli > Oceanobacillus)
Projected from a reference pathway through KEGG orthologs, so not all of it need apply to this organism.
Class: Metabolism > Carbohydrate metabolism

Glycogen biosynthesis, glucose-1P => glycogen/starch (module M00854, complete in this genome):
1. D-Glucose 1-phosphate => UDP-glucose. UTP + D-Glucose 1-phosphate <=> Diphosphate + UDP-glucose (R00289, EC 2.7.7.9). Catalysed by UTP--glucose-1-phosphate uridylyltransferase: galU (NP440_19945).
2. UDP-glucose => Amylose. Reaction R00292. No gene is listed for this step.
3. From the substrate of step 1: D-Glucose 1-phosphate => ADP-glucose. ATP + D-Glucose 1-phosphate <=> Diphosphate + ADP-glucose (R00948, EC 2.7.7.27). Catalysed by glucose-1-phosphate adenylyltransferase: NP440_03140, glgD (NP440_03145).
4. ADP-glucose => Amylose. ADP-glucose + Amylose <=> ADP + Amylose (R02421, EC 2.4.1.21). Catalysed by starch synthase: glgA (NP440_03150).
5. Amylose <=> Starch (R02110, EC 2.4.1.18). Catalysed by 1,4-alpha-glucan branching enzyme: glgB (NP440_03135).

Glycogen degradation, glycogen => glucose-6P (module M00855, partly present):
1. Starch => D-Glucose 1-phosphate. Starch + Orthophosphate <=> Amylose + D-Glucose 1-phosphate (R02111, EC 2.4.1.1). Catalysed by glycogen phosphorylase: NP440_03155.
2. D-Glucose 1-phosphate <=> D-Glucose 6-phosphate (R08639, EC 5.4.2.2). Catalysed by phosphoglucomutase: NP440_03130.

Further reactions:
- D-Glucose => D-Glucose 6-phosphate. ATP + D-Glucose <=> ADP + D-Glucose 6-phosphate (R00299, EC 2.7.1.2). Catalysed by glucokinase: NP440_14010.
- D-Glucose 6-phosphate <=> D-Fructose 6-phosphate (R00771, EC 5.3.1.9). Catalysed by glucose-6-phosphate isomerase: NP440_16695.
- alpha,alpha'-Trehalose 6-phosphate => D-Glucose + D-Glucose 6-phosphate. H2O + alpha,alpha'-Trehalose 6-phosphate <=> D-Glucose + D-Glucose 6-phosphate (R00837, EC 3.2.1.122, 3.2.1.93). Catalysed by trehalose-6-phosphate hydrolase: treC (NP440_02545); maltose-6'-phosphate glucosidase: NP440_21965, NP440_02560.
- alpha,alpha-Trehalose => alpha,alpha'-Trehalose 6-phosphate. alpha,alpha-Trehalose + Protein N(pi)-phospho-L-histidine <=> alpha,alpha'-Trehalose 6-phosphate + Protein histidine (R02780, EC 2.7.1.201). Catalysed by sugar PTS system EIIA component: NP440_02465, NP440_04215; trehalose PTS system EIIBC or EIIBCA component: treP (NP440_02550).
- Cellobiose => 6-Phospho-beta-D-glucosyl-(1,4)-D-glucose. Protein N(pi)-phospho-L-histidine + Cellobiose <=> Protein histidine + 6-Phospho-beta-D-glucosyl-(1,4)-D-glucose (R11172, EC 2.7.1.205). Catalysed by cellobiose PTS system EIIA component: NP440_19140, NP440_19670, NP440_02685, NP440_02980, NP440_03065; cellobiose PTS system EIIB component: NP440_19150, NP440_19680, NP440_02680, NP440_02975, NP440_03070; cellobiose PTS system EIIC component: celB (NP440_19145), NP440_19675, NP440_02675, celB (NP440_02990), NP440_03060.
- 6-Phospho-beta-D-glucosyl-(1,4)-D-glucose => D-Glucose 6-phosphate + D-Glucose. 6-Phospho-beta-D-glucosyl-(1,4)-D-glucose + H2O <=> D-Glucose + D-Glucose 6-phosphate (R00839, EC 3.2.1.86). Catalysed by 6-phospho-beta-glucosidase: NP440_03000, NP440_03055; 6-phospho-beta-glucosidase: NP440_18500, NP440_19135, NP440_19665, NP440_21775, NP440_00945, bglA (NP440_02950), NP440_03020, NP440_07540.
- Starch <=> Dextrin + Maltose (R02112, EC 3.2.1.1, 3.2.1.133). Catalysed by alpha-amylase: NP440_20230; cyclomaltodextrinase / maltogenic alpha-amylase / neopullulanase: NP440_17990.
- Maltose => D-Glucose. Maltose + H2O <=> 2 D-Glucose (R00028, EC 3.2.1.20). Catalysed by alpha-glucosidase: NP440_17965, NP440_03160.
- Maltose => Maltose 6'-phosphate. Protein N(pi)-phospho-L-histidine + Maltose <=> Protein histidine + Maltose 6'-phosphate (R04111, EC 2.7.1.208). Catalysed by alpha-glucoside PTS system EIICB component: NP440_21970, NP440_02565; sugar PTS system EIIA component: NP440_02465, NP440_04215.
- Maltose 6'-phosphate => D-Glucose + D-Glucose 6-phosphate. H2O + Maltose 6'-phosphate <=> D-Glucose + D-Glucose 6-phosphate (R00838, EC 3.2.1.122). Catalysed by maltose-6'-phosphate glucosidase: NP440_21965, NP440_02560.
- Cyclomaltodextrin => Maltodextrin. Cyclomaltodextrin + H2O <=> Maltodextrin (R03122, EC 3.2.1.54). Catalysed by cyclomaltodextrinase / maltogenic alpha-amylase / neopullulanase: NP440_17990.
- Maltodextrin => Maltose. Maltodextrin + H2O <=> Maltose (R11262, EC 3.2.1.1, 3.2.1.133). Catalysed by alpha-amylase: NP440_20230; cyclomaltodextrinase / maltogenic alpha-amylase / neopullulanase: NP440_17990.
- Sucrose => D-Glucose + D-Fructose. Sucrose + H2O <=> D-Fructose + D-Glucose (R00801, EC 3.2.1.20, 3.2.1.26). Catalysed by alpha-glucosidase: NP440_17965, NP440_03160; beta-fructofuranosidase: NP440_21140.
- D-Fructose => D-Fructose 6-phosphate. ATP + D-Fructose <=> ADP + D-Fructose 6-phosphate (R00760, EC 2.7.1.4). Catalysed by fructokinase: NP440_21225.
- Sucrose => Sucrose 6-phosphate. Sucrose + Protein N(pi)-phospho-L-histidine <=> Sucrose 6-phosphate + Protein histidine (R00811, EC 2.7.1.211). Catalysed by sucrose PTS system EIIBCA or EIIBC component: NP440_10520, NP440_21135, NP440_03300.
- Sucrose 6-phosphate => D-Fructose + D-Glucose 6-phosphate. Sucrose 6-phosphate + H2O <=> D-Fructose + D-Glucose 6-phosphate (R03921, EC 3.2.1.26). Catalysed by beta-fructofuranosidase: NP440_21140.

Modules complete in this genome:
- Glycogen biosynthesis, glucose-1P => glycogen/starch (M00854)
